N-acetylmuramate degradation in Vagococcus entomophilus

Class: Amino-sugar metabolism. Proteins placed by automatic annotation (unreviewed entries).

Member: N-acetylmuramic acid 6-phosphate etherase (EC 4.2.1.126). Genes: murQ (CBF30_11670, A0A430AET4)
  N-acetyl-D-muramate 6-phosphate + H2O = N-acetyl-D-glucosamine 6-phosphate + (R)-lactate [RHEA:26410]
